GABA shunt II

Organism: Arabidopsis thaliana Ler
Source: LerCyc enzyme list, placed on PMN pathways by enzyme name (computationally predicted pathway/genome database)
The source copy stores no step order; order and directions below are inferred from shared metabolites.

Reactions in order:
1. L-glutamate + H+ => 4-aminobutanoate + CO2 (EC 4.1.1.15; GLUTDECARBOX-RXN)
   enzyme: glutamate decarboxylase A, encoded by GENE-AXX17_AT3G18810, GENE-AXX17_AT2G01030, GENE-AXX17_AT3G18770, GENE-AXX17_AT5G16990, GENE-AXX17_AT2G01020, GENE-AXX17_AT1G59620, GENE-AXX17_AT5G17010
[4-aminobutanoate degradation I]
2. 4-aminobutanoate + 2-oxoglutarate => succinate semialdehyde + L-glutamate (EC 2.6.1.19; GABATRANSAM-RXN)
   enzyme: 4-aminobutyrate aminotransferase, encoded by GENE-AXX17_AT3G23870
3. succinate semialdehyde + H2O + NAD+ => succinate + NADH + 2 H+ (EC 1.2.1.24; SUCCINATE-SEMIALDEHYDE-DEHYDROGENASE-RXN)
   enzyme: succinate semialdehyde dehydrogenase (NAD+), encoded by GENE-AXX17_AT1G74230
4. 2 L-glutamate + 2 oxidized ferredoxin [iron-sulfur] cluster <=> 2-oxoglutarate + L-glutamine + 2 reduced ferredoxin [iron-sulfur] cluster + 2 H+ (EC 1.4.7.1; GLUTAMATE-SYNTHASE-FERREDOXIN-RXN)
   enzyme: glutamate dehydrogenase (ferredoxin), encoded by GENE-AXX17_AT2G38420, GENE-AXX17_AT5G03510

Genes (11): GENE-AXX17_AT3G18810, GENE-AXX17_AT2G01030, GENE-AXX17_AT3G18770, GENE-AXX17_AT5G16990, GENE-AXX17_AT2G01020, GENE-AXX17_AT1G59620, GENE-AXX17_AT5G17010, GENE-AXX17_AT3G23870, GENE-AXX17_AT1G74230, GENE-AXX17_AT2G38420, GENE-AXX17_AT5G03510

Identifier: PWY-8346
Pathway class: 4-Aminobutanoate Degradation; L-glutamate Degradation
Sub-pathways: 4-aminobutanoate degradation I
Expected taxonomic range: Viridiplantae; Cyanobacteriota
